MapMan bin: Vesicle trafficking > multi-pathway trafficking regulation > vesicle tethering > TRAPP-III-complex-specific components > component TRAPPC8/TRS85
Species: Chenopodium quinoa
Database: MapMan bin assignment (MapMan store resource 546)
Identifier: 22.5.2.7.1
Parent bin: Vesicle trafficking > multi-pathway trafficking regulation > vesicle tethering > TRAPP-III-complex-specific components

Genes assigned to this bin (2):
- aur62041186-ra
- aur62030686-ra
